One subsystem of Zymoseptoria_brevis_gca_000966595.ASM96659v1-M-810.5470989025437 (icakin/zt-temperature-prothioconazole), a genome-scale metabolic model of Zymoseptoria brevis: 7 reactions and 6 genes.
The model file names no subsystems; reactions are grouped by the subsystem or pathway that their identifiers have in BiGG, VMH, KEGG or MetaCyc, so a group may be only a fragment of its pathway.

- 3-(4-hydroxyphenyl)pyruvate + dioxygen -> CO2 + homogentisate in the cytosol. 4-Hydroxyphenylpyruvate:oxygen oxidoreductase (hydroxylating.decarboxylating) (1.13.11.27), encoded by KJX99470.
- 3-hexaprenyl-4,5-dihydroxybenzoate + S-adenosyl-L-methionine zwitterion -> 3-hexaprenyl-4-hydroxy-5-methoxybenzoate + S-adenosyl-L-homocysteine zwitterion + H+ in the mitochondrion. S-adenosyl-L-methionine:3-hexaprenyl-4.5-dihydroxylate O-methyltransferase (2.1.1.114), encoded by KJY00055.
- 3-hexaprenyl-4-hydroxy-5-methoxybenzoate -> 2-hexaprenyl-6-methoxyphenol + CO2 in the mitochondrion. carboxy lyase (4.1.1.-), no gene assigned.
- 2-Hexaprenyl-6-methoxy-1,4-benzoquinone + S-adenosyl-L-methionine zwitterion -> 2-hexaprenyl-6-methoxy-3-methyl-1,4-benzoquinone + S-adenosyl-L-homocysteine zwitterion + 2 H+ in the mitochondrion. (2.1.1.201), encoded by KJX93377.
- 2-hexaprenyl-5-hydroxy-6-methoxy-3-methyl-1,4-benzoquinone + S-adenosyl-L-methionine zwitterion -> S-adenosyl-L-homocysteine zwitterion + 2 H+ + ubiquinone-6 in the mitochondrion. S-adenosyl-L-methionine:2-hexaprenyl-3-methyl-5-hydroxy-6-methoxy-1.4-benzoquinone 3-O-methyltransferase (2.1.1.64), encoded by KJY00055.
- 4-hydroxybenzoate + all-trans-hexaprenyl diphosphate -> 3-hexaprenyl-4-aminobenzoate + diphosphate(3-) in the mitochondrion. all-trans-hexaprenyl diphosphate:4-hydroxybenzoate hexaprenyltransferase (2.5.1.39), encoded by KJX99938.
- 3-(4-hydroxyphenyl)pyruvate + L-glutamate <-> 2-oxoglutarate + L-tyrosine zwitterion in the cytosol. L-tyrosine:2-oxoglutarate aminotransferase (2.6.1.1|2.6.1.5|2.6.1.9|2.6.1.57), encoded by KJY01211 or KJY00823.

Subsystem: Ubiquinone and other terpenoid-quinone biosynthesis